Clusters of the STRING functional association network
Organism: Bacteroides intestinalis DSM 17393
Each line gives the genes, then the name.

EDV04523.1, EDV04524.1, EDV04525.1, EDV04926.1, EDV05693.1, EDV05694.1, EDV05695.1, EDV05696.1, EDV05697.1, EDV05698.1, EDV05699.1, EDV05700.1, EDV05701.1 -> Mixed, incl. Protein of unknown function DUF4876, and Chitin binding
EDV05694.1, EDV05695.1, EDV05696.1, EDV05697.1, EDV05698.1, EDV05699.1, EDV05700.1, EDV05701.1 -> Mixed, incl. Protein of unknown function DUF4876, and TonB-dependent receptor-like
EDV07445.1, EDV07446.1, EDV07447.1, EDV06998.1, EDV06999.1, EDV07157.1, EDV03037.1, EDV03038.1, EDV03039.1, EDV03040.1, EDV03041.1, EDV04248.1, EDV04251.1, EDV04252.1, EDV04253.1, EDV04465.1, EDV05564.1, EDV05565.1, EDV05566.1, EDV05567.1, EDV05568.1, EDV05629.1, EDV05630.1, EDV05631.1, EDV05678.1 -> Mostly uncharacterized, incl. Amino acid permease, and DoxX
EDV07445.1, EDV07446.1, EDV07447.1, EDV06998.1, EDV06999.1, EDV07157.1, EDV03037.1, EDV03038.1, EDV03039.1, EDV03040.1, EDV03041.1, EDV04248.1, EDV04251.1, EDV04252.1, EDV04253.1, EDV04465.1, EDV05678.1 -> Mostly uncharacterized, incl. Amino acid permease, and DoxX
EDV07445.1, EDV07446.1, EDV07447.1, EDV06998.1, EDV06999.1, EDV07157.1, EDV04248.1, EDV04251.1, EDV04252.1, EDV04253.1, EDV04465.1 -> Mixed, incl. Amino acid permease, and Potassium channel activity
EDV04248.1, EDV04251.1, EDV04252.1, EDV04253.1, EDV04465.1 -> Amino acid permease, and Potassium channel activity
EDV03037.1, EDV03038.1, EDV03039.1, EDV03040.1, EDV03041.1, EDV05678.1 -> Mixed, incl. DoxX, and NAD(P)-binding Rossmann-like domain
EDV05564.1, EDV05565.1, EDV05566.1, EDV05567.1, EDV05568.1 -> Mixed, incl. Protein of unknown function DUF5119, and Fimbrillin-like 1, N-terminal
EDV04505.1, EDV04506.1, EDV04507.1, Bla, EDV04509.1, EDV04510.1, EDV04511.1 -> Mixed, incl. Hydrolase activity, acting on carbon-nitrogen (but not peptide) bonds, in linear amidines, and Antibiotic resistance
EDV07207.1, EDV07208.1, EDV07209.1, EDV07210.1, EDV07211.1, EDV06078.1, EDV04052.1, EDV05336.1, EDV05337.1, EDV05374.1, EDV05377.1, EDV05378.1, EDV05379.1, EDV05380.1, EDV05381.1, EDV05625.1, EDV05626.1, pnuC -> Mostly uncharacterized, incl. TonB-dependent receptor-like, and WG containing repeat
EDV07207.1, EDV07208.1, EDV07209.1, EDV07210.1, EDV07211.1, EDV06078.1, EDV04052.1, EDV05336.1, EDV05337.1, EDV05625.1, EDV05626.1, pnuC -> Mostly uncharacterized, incl. Siderophore transport, and Mechanosensitive ion channel MscS, transmembrane-2
EDV06078.1, EDV04052.1, EDV05336.1, EDV05337.1, EDV05625.1, EDV05626.1, pnuC -> Mixed, incl. Siderophore transport, and Mechanosensitive ion channel MscS, transmembrane-2
EDV07207.1, EDV07208.1, EDV07209.1, EDV07210.1, EDV07211.1 -> Mixed, incl. Putative binding domain, N-terminal, and Redoxin
EDV05377.1, EDV05378.1, EDV05379.1, EDV05380.1, EDV05381.1 -> Mixed, incl. WG containing repeat, and Extracellular matrix structural constituent
EDV03512.1, EDV03785.1, AspT, EDV04296.1, PhoU, pstB, PstA, PstC, EDV04301.1, EDV04529.1, EDV05702.1, EDV05704.1, EDV05705.1, EDV05706.1, EDV05707.1, EDV05708.1, EDV05709.1, EDV05710.1, EDV05711.1, EDV05712.1, EDV05713.1, EDV05714.1, EDV05715.1, EDV05716.1, EDV05800.1, ppk1, EDV05802.1 -> Mixed, incl. Phosphate ion transport, and Protein transport
EDV03512.1, EDV03785.1, AspT, EDV05702.1, EDV05704.1, EDV05705.1, EDV05706.1, EDV05707.1, EDV05708.1, EDV05709.1, EDV05710.1, EDV05711.1, EDV05712.1, EDV05713.1, EDV05714.1, EDV05715.1, EDV05716.1 -> Mixed, incl. Protein transport, and YidE/YbjL duplication
EDV05702.1, EDV05704.1, EDV05705.1, EDV05706.1, EDV05707.1, EDV05708.1, EDV05709.1, EDV05710.1, EDV05711.1, EDV05712.1, EDV05713.1, EDV05714.1 -> Mixed, incl. Protein transport, and Phosphate ion binding
EDV05709.1, EDV05710.1, EDV05711.1, EDV05712.1, EDV05713.1, EDV05714.1 -> Mixed, incl. Biopolymer transport protein ExbD/TolR, and Phosphate ion binding
EDV04296.1, PhoU, pstB, PstA, PstC, EDV04301.1, EDV04529.1, EDV05800.1, ppk1, EDV05802.1 -> Phosphate ion transport, and MetI-like superfamily
PhoU, pstB, PstA, PstC, EDV04301.1 -> Phosphate ion transport
EDV03048.1, nspC, EDV04727.1, LYS1, EDV04729.1, EDV04917.1, EDV04918.1, EDV04919.1, EDV04920.1, EDV04921.1, agcS, EDV04923.1, EDV04924.1, EDV04925.1 -> Mixed, incl. Lysine degradation, and DNA N-glycosylase activity
EDV04917.1, EDV04918.1, EDV04919.1, EDV04920.1, EDV04921.1 -> Mixed, incl. Schlafen, AlbA_2 domain, and Uracil DNA N-glycosylase activity
EDV03048.1, nspC, EDV04727.1, LYS1, EDV04729.1, EDV04924.1 -> Mixed, incl. Lysine degradation, and HslJ-like superfamily
EDV03407.1, EDV03408.1, EDV03409.1, EDV03410.1, EDV03411.1, EDV03413.1, EDV03415.1, EDV03416.1, EDV03417.1, EDV03418.1, EDV03419.1, EDV03761.1, EDV03762.1, EDV03763.1, EDV04468.1, EDV04469.1, EDV04470.1, EDV04471.1, EDV04472.1, EDV04473.1 -> Mixed, incl. Heavy-metal-associated domain, and Metallo-beta-lactamase superfamily
EDV03407.1, EDV03408.1, EDV03409.1, EDV03410.1, EDV03411.1, EDV03415.1, EDV03416.1, EDV03417.1, EDV03418.1, EDV03419.1 -> Mixed, incl. Heavy-metal-associated domain, and Signaling receptor activity
EDV03407.1, EDV03408.1, EDV03409.1, EDV03410.1, EDV03411.1 -> Heavy-metal-associated domain, and TonB-dependent receptor-like
EDV03415.1, EDV03416.1, EDV03417.1, EDV03418.1, EDV03419.1 -> Mixed, incl. Signaling receptor activity, and Transcription regulator HTH, GntR
EDV03413.1, EDV03761.1, EDV03762.1, EDV03763.1, EDV04468.1, EDV04469.1, EDV04470.1, EDV04471.1, EDV04472.1, EDV04473.1 -> Mixed, incl. Metallo-beta-lactamase superfamily, and ABC transporter Uup, C-terminal
EDV03413.1, EDV04468.1, EDV04469.1, EDV04470.1, EDV04471.1 -> Metallo-beta-lactamase superfamily, and Glyoxalase/Bleomycin resistance protein/Dioxygenase superfamily
tyrS, EDV05941.1, YidD, rnpA, hemD, EDV05945.1, EDV05946.1 -> Mixed, incl. TatD related DNase, and RNA 5-end processing
EDV03437.1, EDV03438.1, pdxB, serC, nqrF, nqrE, nqrD, nqrC, nqrB, nqrA, EDV03448.1, EDV03449.1, EDV03450.1, EDV03451.1, EDV03452.1, EDV04755.1, EDV04756.1, EDV04757.1, EDV04758.1, mntP, EDV04760.1 -> Mixed, incl. Sodium, and ApbE family
nqrF, nqrE, nqrD, nqrC, nqrB, nqrA, EDV03448.1, EDV03449.1, EDV03450.1, EDV03451.1, EDV03452.1 -> Sodium, and Thiol protease
nqrF, nqrE, nqrD, nqrC, nqrB, nqrA -> Sodium
EDV04756.1, EDV04757.1, EDV04758.1, mntP, EDV04760.1 -> Mixed, incl. ApbE family, and Manganese ion transport
EDV07116.1, radC, EDV07118.1, EDV07120.1, EDV07121.1, ackA, pta, EDV07125.1, EDV07126.1, EDV07127.1, EDV07128.1, EDV07129.1, EDV06338.1, cvpA, sufB, sufC, sufD, sufS, EDV06347.1, EDV06348.1, EDV06349.1, EDV06590.1, EDV06591.1, EDV06592.1, EDV06593.1, buk, EDV03840.1, EDV03841.1, EDV04293.1 -> Mixed, incl. Iron-sulfur cluster assembly, and Cell death
EDV07116.1, radC, EDV07118.1, EDV07120.1, EDV07121.1, EDV06338.1, cvpA, sufB, sufC, sufD, sufS, EDV06347.1, EDV06348.1, EDV06349.1, EDV03840.1, EDV03841.1, EDV04293.1 -> Mixed, incl. Iron-sulfur cluster assembly, and Virulence factor BrkB
EDV06338.1, cvpA, sufB, sufC, sufD, sufS, EDV06347.1, EDV06348.1, EDV06349.1, EDV03840.1, EDV03841.1, EDV04293.1 -> Mixed, incl. Iron-sulfur cluster assembly, and Virulence factor BrkB
cvpA, sufB, sufC, sufD, sufS -> SUF system FeS cluster assembly, SufBD, and Aminotransferase class V domain
EDV07116.1, radC, EDV07118.1, EDV07120.1, EDV07121.1 -> Mixed, incl. MIP18 family-like, and MPN domain
ackA, pta, EDV07125.1, EDV07126.1, EDV07127.1, EDV07128.1, EDV07129.1, EDV06590.1, EDV06591.1, EDV06592.1, EDV06593.1, buk -> Mixed, incl. Cell death, and Acetokinase family
